A KEGG organism pathway
Organism: Alicyclobacillus mengziensis (Prokaryotes > Bacteria > Bacilli > Alicyclobacillus)
The steps and any description are KEGG's general ones. This genome's genes are matched to them by orthology.

[Reactions]
  UDP-glucose => UDP-glucuronate. UDP-glucose + H2O + 2 NAD+ <=> UDP-glucuronate + 2 NADH + 2 H+ (R00286, EC 1.1.1.22). Catalysed by UDPglucose 6-dehydrogenase: JZ786_13185, JZ786_18020.
  beta-D-Glucuronoside => D-Glucuronate. H2O + beta-D-Glucuronoside <=> D-Glucuronate + Alcohol (R01478, EC 3.2.1.31). Catalysed by beta-glucuronidase: uidA (JZ786_19450).
  L-Ribulose 5-phosphate <=> D-Xylulose 5-phosphate (R05850, EC 5.1.3.4). Catalysed by L-ribulose-5-phosphate 4-epimerase: JZ786_06825, JZ786_07795, JZ786_19920.
  D-Glucuronolactone <=> D-Glucarate. D-Glucuronolactone + NAD+ + 2 H2O <=> D-Glucarate + NADH + H+ (R02957, EC 1.2.1.3). Catalysed by aldehyde dehydrogenase (NAD+): JZ786_10680, JZ786_13230.
  2,5-Dioxopentanoate <=> 2-Oxoglutarate. 2,5-Dioxopentanoate + NADP+ + H2O <=> 2-Oxoglutarate + NADPH + H+ (R00264, EC 1.2.1.3). Catalysed by aldehyde dehydrogenase (NAD+): JZ786_10680, JZ786_13230.

Name of this pathway: Ascorbate and aldarate metabolism - Alicyclobacillus mengziensis
KEGG pathway afx00053
Class: Metabolism > Carbohydrate metabolism
